UMP biosynthesis via salvage pathway in Pseudoselenomonas ruminantium

Class: Pyrimidine metabolism. Proteins placed by automatic annotation (unreviewed entries).

Sub-pathway: UMP from uracil
Step 1 of 1: uracil phosphoribosyltransferase (EC 2.4.2.9). Genes: upp (SAMN02910323_2465, A0A1K1QAL3)
  UMP + diphosphate = 5-phospho-alpha-D-ribose 1-diphosphate + uracil [RHEA:13017]

Sub-pathway: UMP from uridine
Step 1 of 1: uridine/cytidine kinase (EC 2.7.1.48). Genes: SAMN02910323_0759 (A0A1K1MGN2)
  uridine + ATP = UMP + ADP + H(+) [RHEA:16825]
  cytidine + ATP = CMP + ADP + H(+) [RHEA:24674]
